Organism: Rhizobium rhizogenes K84. Proteins placed by automatic annotation (unreviewed entries).

Sub-pathway: sirohydrochlorin from precorrin-2
Step 1 of 1: precorrin-2 dehydrogenase (EC 1.3.1.76). Genes: cysG (Arad_2277, B9JF12)
  precorrin-2 + NAD(+) = sirohydrochlorin + NADH + 2 H(+) [RHEA:15613]

Not placed at a step:
Other members. Genes: cobA (Arad_2786, B9JGC1)

Pathway: siroheme biosynthesis (porphyrin-containing compound metabolism) in Rhizobium rhizogenes K84.
